# Coenzyme metabolism > molybdenum cofactor synthesis > precursor Z synthesis > cyclic pyranopterin monophosphate synthase (CNX2)

Organism: Arabidopsis thaliana
Source: MapMan bin assignment (Mercator4 X4, Ensembl Plants 39)

Genes assigned to this bin (1):
- CNX2 (cofactor of nitrate reductase and xanthine dehydrogenase 2)

Identifier: 7.1.1.1
Parent bin: Coenzyme metabolism > molybdenum cofactor synthesis > precursor Z synthesis
